# Protein biosynthesis > translation elongation > eEF2 mRNA-translocation factor activity > regulatory eEF2 diphthamide-modification > diphthamide biosynthesis chaperone (DPH3)

Organism: Cucumis sativus L.
Source: MapMan bin assignment (PLAZA 5.0)

Genes assigned to this bin (3):
- CsaV3_3G038120
- CsaV3_2G014260
- CsaV3_6G038610

Identifier: 17.5.2.2.3
Parent bin: Protein biosynthesis > translation elongation > eEF2 mRNA-translocation factor activity > regulatory eEF2 diphthamide-modification
